L-leucine biosynthesis in Neptunomonas qingdaonensis

Class: Amino-acid biosynthesis. Proteins placed by automatic annotation (unreviewed entries).

Sub-pathway: L-leucine from 3-methyl-2-oxobutanoate
Step 1 of 4: 2-isopropylmalate synthase (EC 2.3.3.13). Genes: leuA (SAMN05216175_102366, A0A1I2N8A4), leuA (SAMN05216175_102370, A0A1I2N9S7)
  3-methyl-2-oxobutanoate + acetyl-CoA + H2O = (2S)-2-isopropylmalate + CoA + H(+) [RHEA:21524]
Step 2 of 4: 3-isopropylmalate dehydratase (EC 4.2.1.33). Genes: leuD (SAMN05216175_11499, A0A1I2UXH1), leuC (SAMN05216175_114100, A0A1I2UXI6)
  (2R,3S)-3-isopropylmalate = (2S)-2-isopropylmalate [RHEA:32287]
Step 3 of 4: 3-isopropylmalate dehydrogenase (EC 1.1.1.85). Genes: leuB (SAMN05216175_11498, A0A1I2V0W5)
  (2R,3S)-3-isopropylmalate + NAD(+) = 4-methyl-2-oxopentanoate + CO2 + NADH [RHEA:32271]
Step 4 of 4: branched-chain-amino-acid transaminase (EC 2.6.1.42). Genes: SAMN05216175_101329 (A0A1I2M160)
  L-isoleucine + 2-oxoglutarate = (S)-3-methyl-2-oxopentanoate + L-glutamate [RHEA:24801]
  L-leucine + 2-oxoglutarate = 4-methyl-2-oxopentanoate + L-glutamate [RHEA:18321]
  L-valine + 2-oxoglutarate = 3-methyl-2-oxobutanoate + L-glutamate [RHEA:24813]
